Peptidyl-diphthamide biosynthesis in Rhynchophorus ferrugineus

Class: Protein modification. Proteins placed by automatic annotation (unreviewed entries).

Member: diphthine--ammonia ligase (EC 6.3.1.14). Genes: GWI33_002657 (A0A834IKB2)
  diphthine-[translation elongation factor 2] + NH4(+) + ATP = diphthamide-[translation elongation factor 2] + AMP + diphosphate + H(+) [RHEA:19753]
Member: 2-(3-amino-3-carboxypropyl)histidine synthase (EC 2.5.1.108). Genes: GWI33_008286 (A0A834IVQ2)
  L-histidyl-[translation elongation factor 2] + S-adenosyl-L-methionine = 2-[(3S)-amino-3-carboxypropyl]-L-histidyl-[translation elongation factor 2] + S-methyl-5'-thioadenosine + H(+) [RHEA:36783]
Member: diphthine methyl ester synthase (EC 2.1.1.314). Genes: GWI33_009134 (A0A834IBA9)
  2-[(3S)-amino-3-carboxypropyl]-L-histidyl-[translation elongation factor 2] + 4 S-adenosyl-L-methionine = diphthine methyl ester-[translation elongation factor 2] + 4 S-adenosyl-L-homocysteine + 3 H(+) [RHEA:42652]
Other members. Genes: GWI33_016049 (A0A834M3R6)
